L-tryptophan biosynthesis in Alteribacter keqinensis

Class: Amino-acid biosynthesis. Proteins placed by automatic annotation (unreviewed entries).

Sub-pathway: L-tryptophan from chorismate
Step 2 of 5: anthranilate phosphoribosyltransferase (EC 2.4.2.18). Genes: trpD (EBO34_04135, A0A3M7TV87)
  N-(5-phospho-beta-D-ribosyl)anthranilate + diphosphate = 5-phospho-alpha-D-ribose 1-diphosphate + anthranilate [RHEA:11768]
Step 4 of 5: indole-3-glycerol-phosphate synthase (EC 4.1.1.48). Genes: trpC (EBO34_04140, A0A3M7TZA2)
  1-(2-carboxyphenylamino)-1-deoxy-D-ribulose 5-phosphate + H(+) = (1S,2R)-1-C-(indol-3-yl)glycerol 3-phosphate + CO2 + H2O [RHEA:23476]
Step 5 of 5: tryptophan synthase (EC 4.2.1.20). Genes: trpA (EBO34_04150, A0A3M7TV61)
  (1S,2R)-1-C-(indol-3-yl)glycerol 3-phosphate + L-serine = D-glyceraldehyde 3-phosphate + L-tryptophan + H2O [RHEA:10532]
Step 5 of 5: tryptophan synthase (EC 4.2.1.20); phosphoribosylanthranilate isomerase (EC 5.3.1.24). Genes: trpB (EBO34_04145, A0A3M7TU45)
  (1S,2R)-1-C-(indol-3-yl)glycerol 3-phosphate + L-serine = D-glyceraldehyde 3-phosphate + L-tryptophan + H2O [RHEA:10532]
  N-(5-phospho-beta-D-ribosyl)anthranilate = 1-(2-carboxyphenylamino)-1-deoxy-D-ribulose 5-phosphate [RHEA:21540]
